Sulfur relay system - Deinococcus peraridilitoris
KEGG pathway dpd04122
Organism: Deinococcus peraridilitoris (Prokaryotes > Bacteria > Deinococcota > Deinococcus)
Derived from the reference map by orthology, which does not show that the pathway is active here.
Only part of this genome's gene assignments is listed here.
Class: Genetic Information Processing > Folding, sorting and degradation

[Interactions and regulation (reference wiring, genes placed by orthology)]
  Deipe_0662 [moaX] binds Deipe_2952 [moeB].
  Deipe_0662 [moaX] activates Deipe_0662 [moaX].

[Genes]
  Deipe_0207: thiamine biosynthesis protein ThiS [K03154]
  Deipe_1107: molybdenum cofactor biosynthesis protein MoaC [K03637; EC 4.6.1.17]
  Deipe_2952: dinucleotide-utilizing enzyme possibly involved in molybdopterin or thiamin biosynthesis [K21029; EC 2.7.7.80]
  Deipe_0662: molybdopterin converting factor, subunit 1 [K21142; EC 2.8.1.12]
